Organism: Mongoliitalea daihaiensis X100-76, genome GCF_021596945.1 (Bacteroidota); 4 of 8 orthologous groups of one pathway present.

- dxs, Deoxyxylulose-5-phosphate synthase (COG1154; EC 2.2.1.7): IPZ59_RS03310 (WP_236138463.1, 637 aa)
  D-glyceraldehyde 3-phosphate + pyruvate + H(+) = 1-deoxy-D-xylulose 5-phosphate + CO2
- pdxA, 4-hydroxy-L-threonine phosphate dehydrogenase PdxA (COG1995; EC 1.1.1.262): IPZ59_RS16995 (WP_236137245.1, 342 aa)
  4-(phosphooxy)-L-threonine + NAD(+) = 3-amino-2-oxopropyl phosphate + CO2 + NADH
- pdxJ, Pyridoxine 5'-phosphate synthase PdxJ (COG0854; EC 2.6.99.2): IPZ59_RS06660 (WP_236139099.1, 238 aa)
  3-amino-2-oxopropyl phosphate + 1-deoxy-D-xylulose 5-phosphate = pyridoxine 5'-phosphate + phosphate + 2 H2O + H(+)
- pdxH, Pyridoxine/pyridoxamine 5'-phosphate oxidase (COG0259; EC 1.4.3.5): IPZ59_RS02210 (WP_236138252.1, 191 aa), IPZ59_RS14850 (WP_236136829.1, 211 aa)
  (1) pyridoxamine 5'-phosphate + O2 + H2O = pyridoxal 5'-phosphate + H2O2 + NH4(+). (2) pyridoxine 5'-phosphate + O2 = pyridoxal 5'-phosphate + H2O2
Not found in this genome: PdxB (COG1052), pdxK (COG2240), SNZ1 (COG0214), SNZ2 (COG0311)

Pathway or system: Pyridoxal phosphate biosynthesis.
